Organism: Pectinatus cerevisiiphilus. Proteins placed by automatic annotation (unreviewed entries).

Sub-pathway: UMP from uracil
Step 1 of 1: uracil phosphoribosyltransferase (EC 2.4.2.9). Genes: upp (EDC37_10979, A0A4R3K7Q5)
  UMP + diphosphate = 5-phospho-alpha-D-ribose 1-diphosphate + uracil [RHEA:13017]

Pathway: UMP biosynthesis via salvage pathway (pyrimidine metabolism) in Pectinatus cerevisiiphilus.
